Organism: Latilactobacillus sakei CBA3614, genome GCF_009676365.1 (Bacilli); 4 of 27 orthologous groups of one pathway present.

- GspE, Type II secretion system/type IV pilus assembly ATPase GspE/PulE/PilB (COG2804): GJ664_RS00770 (WP_076648214.1, 296 aa)
- GspF, Type II secretion system/type IV pilus membrane platform protein GspF/PulF/PilC (COG1459): GJ664_RS00765 (WP_076648212.1, 335 aa)
- GspO, Type II secretion system/type IV prepilin peptidase GspO/PulO/PilD (COG1989): GJ664_RS03120 (WP_025015997.1, 229 aa)
- GspO, Type II secretion system/type IV prepilin peptidase GspO/PulO/PilD (COG2165): GJ664_RS00745 (WP_025016386.1, 170 aa), GJ664_RS00755 (WP_076648209.1, 150 aa)
Not found in this genome: EpsS (COG6003), FimT (COG4970), GspC (COG3031), GspD (COG1450), GspL (COG4972), GspM (COG3166), GspN (COG6001), GspS (COG6002), ComE (COG4796), PulJ (COG4795), PilO (COG3167), FimV (COG3170), PilA (COG4969), PilE (COG4968), PilF (COG3063), PilJ (COG6004), PilT (COG2805), PilV (COG4967), PilW (COG4966), PilX (COG4726), PilY1 (COG3419), PilX2 (COG6006), PilY2 (COG6005)

Pathway or system: Type II secretion/Type IV pili.
